Urea degradation in Streptomyces murinus

Class: Nitrogen metabolism. Proteins placed by automatic annotation (unreviewed entries).

Sub-pathway: CO(2) and NH(3) from urea (urease route)
Step 1 of 1: urease (EC 3.5.1.5). Genes: ureA (HDA42_001418, A0A7W3NKI7), ureB (HDA42_001417, A0A7W3NKK1), ureC (HDA42_001416, A0A7W3NKP3), ureC (HDA42_005372, A0A7W3NT27), ureAB (HDA42_005371, A0A7W3NT36)
  urea + 2 H2O + H(+) = hydrogencarbonate + 2 NH4(+) [RHEA:20557]
